# Vesicle trafficking > post-Golgi trafficking > vesicle tethering > TRAPP-III-complex-specific components

Organism: Tarenaya hassleriana
Source: MapMan bin assignment (PLAZA 5.0)

Vesicle trafficking > post-Golgi trafficking > vesicle tethering > TRAPP-III-complex-specific components > component TRAPPC8/TRS85 (1):
- THA.LOC104820934

Vesicle trafficking > post-Golgi trafficking > vesicle tethering > TRAPP-III-complex-specific components > component TRAPPC11 (1):
- THA.LOC104819155

Vesicle trafficking > post-Golgi trafficking > vesicle tethering > TRAPP-III-complex-specific components > component TRAPPC12 (2):
THA.LOC104807700, THA.LOC104824871

Identifier: 22.3.4.7
Parent bin: Vesicle trafficking > post-Golgi trafficking > vesicle tethering
Child terms with annotated genes: Vesicle trafficking > post-Golgi trafficking > vesicle tethering > TRAPP-III-complex-specific components > component TRAPPC8/TRS85 (1); Vesicle trafficking > post-Golgi trafficking > vesicle tethering > TRAPP-III-complex-specific components > component TRAPPC11 (1); Vesicle trafficking > post-Golgi trafficking > vesicle tethering > TRAPP-III-complex-specific components > component TRAPPC12 (2)
